Organism: Camellia sinensis
Source: TeaCyc enzyme list, placed on PMN pathways by enzyme name (computationally predicted pathway/genome database)

Reactions in order:
1. 1,4-dihydroxy-2-naphthoate + an oxidized electron carrier => 2-carboxy-1,4-naphthoquinone + a reduced two electron carrier
   no enzyme is linked to this step in the database
2. 2-carboxy-1,4-naphthoquinone + phytyl diphosphate + H+ => demethylphylloquinone + diphosphate + CO2 (EC 2.5.1.130)
   enzyme: 1,4-dihydroxy-2-naphthoate phytyltransferase, encoded by CSS0025541, CSS0034348
3. demethylphylloquinone + NADPH + H+ => demethylphylloquinol + NADP+ (EC 1.6.5.12)
   enzyme: demethylphylloquinone dehydrogenase, encoded by CSS0022345, CSS0043984, CSS0023522, CSS0012546, CSS0034317, CSS0035477, CSS0039381
4. S-adenosyl-L-methionine + demethylphylloquinol => phylloquinol + S-adenosyl-L-homocysteine + H+ (EC 2.1.1.329)
   enzyme: demethylphylloquinol methyltransferase, encoded by CSS0022309, CSS0032355

Genes (11): CSS0025541, CSS0034348, CSS0022345, CSS0043984, CSS0023522, CSS0012546, CSS0034317, CSS0035477, CSS0039381, CSS0022309, CSS0032355

Pathway name: phylloquinol biosynthesis

Identifier: PWY-5027
Synonyms: vitamin K1 biosynthesis; phylloquinone biosynthesis
Pathway class: Phylloquinol Biosynthesis; Vitamin Biosynthesis
Part of: superpathway of phylloquinol biosynthesis
Linked pathways: 1,4-dihydroxy-2-naphthoate -> 1,4-dihydroxy-2-naphthoate biosynthesis II (plants); chorismate -> chorismate biosynthesis I
Evidence in the reference record: computational

Summary (from the reference record of this pathway):
General background: Phylloquinone (vitamin K1, 2-methyl-3-phytyl-1,4-naphthoquinone) acts as the electron transfer cofactor A1 of photosystem I (PS I) in higher plants and cyanobacteria. In microbial organisms a very similar compound menaquinone (menaquinol-8 biosynthesis) plays an essential role in several anaerobic electron transport systems [PMID 8626063]. The chemical structure of menaquinone (vitamin K2) exhibits a partly unsaturated predominantly C-40 side chain whereas phylloquinone consists of a mostly saturated, C-20 phytyl side chain [PMID 15686525]. The biosynthesis of phylloquinone was studied in detail in the cyanobacteria Synechocystis sp. PCC 6803 and the genes encoding enzymes of this pathway were identified by comparison with genes encoding enzymes of the menaquinone biosynthetic pathway in Escherichia coli [PMID 8626063]. With the isolation and functional confirmation of the homolog genes in Synechocystis encoding for phytyl transferase, 1,4-dihydroxy-2-naphthoate synthase [PMID 10722690], 2-phytyl-1,4-naphthoquinone methyltransferase [PMID 11772039], SHCHC synthase and o-succinylbenzoic acid-CoA synthase most of the enzymatic steps of the phylloquinone bisoynthesis have been determined and proven to be highly identical with those in the menaquinone biosynthesis. The biosynthesis of certain components of the multienzyme complex PS I of cyanobacteria and plants such as phylloquinone have been found to follow analogous routes including corresponding enzymatic activities which reflects the function and phylogenetic origin of PS I in photosynthetic species. About the pathway: The enzymatic steps involved in the biosynthesis of phylloquinone in cyanobacteria and plants are almost identical to the biosynthetic route leading to the microbial complement menaquinone. However, it has been demonstrated in cell suspensions of Galium mollugo that the formation of the key intermediate 1,4-dihydroxy-2-naphtoate (DHNA) preferably occurs via 4-(2'-carboxyphenyl)-4-oxobutyryl CoA. The o-succinylbenzoate CoA ligase catalyzes the attachment of the CoA to the C1 of the side chain of o-succinylbenzoate (OSB), creating the "aliphatic" variant of o-succinylbenzoate-CoA instead of forming the "aromatic" isomer where the CoA ester is attached to the aromatic carboxyl group. The following reaction, the prenylation of DHNA is the discernible step between phylloquinone and menaquinone biosynthesis. The DHNA phytyltransferase catalyzes the attachment of a C-20 phytyl side chain leading to demethylphylloquinone [PMID 15686525], whereas the microbial DHNA octaprenyltransferase attaches a C-40 side chain forming demethylmenaquinone-8. It has been found that phylloquinone is not absolutely required for efficient electron transfer in PS I [PMID 10722690]. In Synechocystis sp. PCC 6803 benzoquinones such as plastoquinone-9, usually acting as secondary electron acceptor in PS II [PMID 11470786] [PMID 15681848] can efficiently replace phylloquinone in the A1-site of PS I as a one-electron cofactor. However, as shown in an Arabidopsis mutant the deficiency of phylloquinone causes distortions in the thylakoid structure of chloroplasts, may abolish PS I and affects the functionality of PS II [PMID 15686525].
